# Hes5
Organism: Mus musculus (translated from human by orthology)
Identifier: P70120
Protein name: Transcription factor HES-5

Regulation collected from pathway and interaction resources:
1. Atoh1 (Transcription factor Atoh1) activates Hes5 [SPIKE; PMID 14757642, 15358736]
2. Notch1 (Neurogenic locus notch homolog protein 1) activates Hes5 [SPIKE; PMID 16283144, 17537801]
3. Akt1 (RAC-alpha serine/threonine-protein kinase) acts on Hes5 [PhosphoSite; PMID 32055024]
4. Jak2 (Tyrosine-protein kinase JAK2) acts on Hes5 [HPRD, NetPath, PhosphoPoint, SPIKE, Wang; PMID 15156153]
5. Signalling regulators without a cited paper, each activates Hes5: Mtor, Rbpjl [Wang]
6. Signalling regulators without a cited paper, each inhibits (majority of sources) or activates Hes5: Rbpj [SPIKE, Wang]
7. Rbpj (Recombining binding protein suppressor of hairless) induces transcription of Hes5 [ExTRI, HOCOMOCO, KEGG, TFactS, DoRothEA confidence C; PMID 10205173, 10520600, 11866432, 17611704]
8. Ascl1 (Achaete-scute homolog 1) induces transcription of Hes5 [ExTRI, GEREDB, Pavlidis2021; PMID 10804175, 19191219, 22714260]
9. Notch1 (Neurogenic locus notch homolog protein 1) induces transcription of Hes5 [Pavlidis2021, TFactS; PMID 10205173, 10520600, 11741889]
10. Sox2 induces transcription of Hes5 [Pavlidis2021; PMID 21532573, 29352015]
11. Etv1 (ETS translocation variant 1) represses transcription of Hes5 [Pavlidis2021; PMID 22735158]
12. Fezf1 (Fez family zinc finger protein 1) represses transcription of Hes5 [Pavlidis2021; PMID 20431123]
13. Fezf2 (Fez family zinc finger protein 2) represses transcription of Hes5 [ExTRI, Pavlidis2021; PMID 20431123]
14. Sirt1 (NAD-dependent protein deacetylase sirtuin-1) induces transcription of Hes5 [IntAct; PMID 25490446]
15. Smarca4 (SWI/SNF-related matrix-associated actin-dependent regulator of chromatin subfamily A member 4) regulates transcription of Hes5 [PAZAR; PMID 19505939]
16. Phosphorylation at Ser34 by Akt1 [PhosphoSite]
17. Phosphorylation at Ser35 by Akt1 [PhosphoSite]
18. Binding partners, no direction known: Plscr1 [Cui2007, Wang]